Organism: Setaria viridis
Source: PlantRegMap
Method: promoter scan with the factor's binding motif, no further support

Genes with the motif in their promoter (1127):
Sevir.1G000200 Sevir.1G002400 Sevir.1G003600 Sevir.1G003900 Sevir.1G008900 Sevir.1G015500 Sevir.1G016100 Sevir.1G016200 Sevir.1G017200 Sevir.1G017800 Sevir.1G032400 Sevir.1G036800 Sevir.1G038300 Sevir.1G042000 Sevir.1G042100 Sevir.1G044500 Sevir.1G045500 Sevir.1G048200 Sevir.1G050900 Sevir.1G051800 Sevir.1G053100 Sevir.1G053800 Sevir.1G055100 Sevir.1G058700 Sevir.1G059400
Sevir.1G062300 Sevir.1G063000 Sevir.1G069200 Sevir.1G071700 Sevir.1G075600 Sevir.1G075800 Sevir.1G077500 Sevir.1G078500 Sevir.1G078900 Sevir.1G085000 Sevir.1G086200 Sevir.1G086500 Sevir.1G092200 Sevir.1G092900 Sevir.1G098000 Sevir.1G102600 Sevir.1G102700 Sevir.1G104500 Sevir.1G106100 Sevir.1G108700 Sevir.1G108900 Sevir.1G116300 Sevir.1G118600 Sevir.1G125000 Sevir.1G127000
Sevir.1G130900 Sevir.1G131300 Sevir.1G133300 Sevir.1G141600 Sevir.1G143700 Sevir.1G143900 Sevir.1G150800 Sevir.1G151600 Sevir.1G152500 Sevir.1G156200 Sevir.1G157400 Sevir.1G159000 Sevir.1G159600 Sevir.1G160000 Sevir.1G162100 Sevir.1G165200 Sevir.1G169900 Sevir.1G174900 Sevir.1G177100 Sevir.1G182000 Sevir.1G188100 Sevir.1G190900 Sevir.1G191100 Sevir.1G191400 Sevir.1G192100
Sevir.1G192800 Sevir.1G194700 Sevir.1G196500 Sevir.1G199900 Sevir.1G210600 Sevir.1G211300 Sevir.1G214600 Sevir.1G214900 Sevir.1G215000 Sevir.1G220100 Sevir.1G224300 Sevir.1G226700 Sevir.1G231100 Sevir.1G231500 Sevir.1G233700 Sevir.1G234700 Sevir.1G240000 Sevir.1G246500 Sevir.1G249500 Sevir.1G260500 Sevir.1G266200 Sevir.1G270000 Sevir.1G276800 Sevir.1G277500 Sevir.1G285900
Sevir.1G286000 Sevir.1G293000 Sevir.1G302400 Sevir.1G304700 Sevir.1G306800 Sevir.1G306900 Sevir.1G309600 Sevir.1G317600 Sevir.1G321900 Sevir.1G325500 Sevir.1G339600 Sevir.1G343800 Sevir.1G345200 Sevir.1G345300 Sevir.1G347500 Sevir.1G348000 Sevir.1G351400 Sevir.1G351500 Sevir.1G353100 Sevir.1G359500 Sevir.1G360200 Sevir.1G366600 Sevir.1G377100 Sevir.1G378800 Sevir.1G379000
Sevir.1G386900 Sevir.1G387000 Sevir.2G000900 Sevir.2G001900 Sevir.2G002400 Sevir.2G003200 Sevir.2G003500 Sevir.2G007000 Sevir.2G009100 Sevir.2G010800 Sevir.2G010900 Sevir.2G011600 Sevir.2G012800 Sevir.2G013600 Sevir.2G018000 Sevir.2G018500 Sevir.2G018600 Sevir.2G020200 Sevir.2G023600 Sevir.2G027300 Sevir.2G030200 Sevir.2G031200 Sevir.2G032400 Sevir.2G040000 Sevir.2G044000
Sevir.2G048600 Sevir.2G049500 Sevir.2G050400 Sevir.2G057100 Sevir.2G058700 Sevir.2G061400 Sevir.2G064400 Sevir.2G067100 Sevir.2G067300 Sevir.2G067600 Sevir.2G071300 Sevir.2G072200 Sevir.2G074400 Sevir.2G080000 Sevir.2G082500 Sevir.2G082900 Sevir.2G086600 Sevir.2G086700 Sevir.2G087100 Sevir.2G088100 Sevir.2G094400 Sevir.2G098600 Sevir.2G102300 Sevir.2G102700 Sevir.2G107200
Sevir.2G109000 Sevir.2G118100 Sevir.2G120500 Sevir.2G123400 Sevir.2G129800 Sevir.2G133400 Sevir.2G135000 Sevir.2G135800 Sevir.2G136800 Sevir.2G139700 Sevir.2G143500 Sevir.2G145400 Sevir.2G150900 Sevir.2G151600 Sevir.2G152400 Sevir.2G158800 Sevir.2G162100 Sevir.2G163100 Sevir.2G172200 Sevir.2G173200 Sevir.2G177500 Sevir.2G181500 Sevir.2G183100 Sevir.2G185700 Sevir.2G188800
Sevir.2G197400 Sevir.2G216000 Sevir.2G220400 Sevir.2G221000 Sevir.2G223400 Sevir.2G223900 Sevir.2G224800 Sevir.2G236900 Sevir.2G241400 Sevir.2G250200 Sevir.2G253600 Sevir.2G258900 Sevir.2G268300 Sevir.2G269800 Sevir.2G269900 Sevir.2G270400 Sevir.2G275900 Sevir.2G278400 Sevir.2G280500 Sevir.2G282600 Sevir.2G283000 Sevir.2G285200 Sevir.2G290100 Sevir.2G291700 Sevir.2G302400
Sevir.2G312400 Sevir.2G316600 Sevir.2G318200 Sevir.2G321300 Sevir.2G321800 Sevir.2G325100 Sevir.2G328100 Sevir.2G328700 Sevir.2G335700 Sevir.2G339600 Sevir.2G343500 Sevir.2G347200 Sevir.2G349300 Sevir.2G353600 Sevir.2G366700 Sevir.2G368900 Sevir.2G369600 Sevir.2G371000 Sevir.2G371600 Sevir.2G377200 Sevir.2G378400 Sevir.2G384700 Sevir.2G391400 Sevir.2G391900 Sevir.2G398500
Sevir.2G401100 Sevir.2G405500 Sevir.2G410100 Sevir.2G410500 Sevir.2G411400 Sevir.2G415200 Sevir.2G416600 Sevir.2G423400 Sevir.2G428200 Sevir.2G429200 Sevir.2G429900 Sevir.2G432700 Sevir.2G436200 Sevir.2G441400 Sevir.2G455900 Sevir.2G456400 Sevir.3G000600 Sevir.3G004400 Sevir.3G005100 Sevir.3G010000 Sevir.3G011800 Sevir.3G020800 Sevir.3G021200 Sevir.3G027000 Sevir.3G028100
Sevir.3G032400 Sevir.3G034500 Sevir.3G036700 Sevir.3G036900 Sevir.3G038400 Sevir.3G038800 Sevir.3G041600 Sevir.3G048100 Sevir.3G048700 Sevir.3G049200 Sevir.3G052200 Sevir.3G053300 Sevir.3G057200 Sevir.3G057300 Sevir.3G058400 Sevir.3G058500 Sevir.3G067200 Sevir.3G069100 Sevir.3G073800 Sevir.3G075100 Sevir.3G075800 Sevir.3G079400 Sevir.3G081800 Sevir.3G082000 Sevir.3G083700
Sevir.3G086500 Sevir.3G086700 Sevir.3G087800 Sevir.3G088500 Sevir.3G090900 Sevir.3G093400 Sevir.3G094500 Sevir.3G094700 Sevir.3G096700 Sevir.3G097000 Sevir.3G098800 Sevir.3G103000 Sevir.3G105000 Sevir.3G111500 Sevir.3G113800 Sevir.3G115500 Sevir.3G120000 Sevir.3G124200 Sevir.3G124600 Sevir.3G132300 Sevir.3G135400 Sevir.3G136500 Sevir.3G141800 Sevir.3G142900 Sevir.3G143600
Sevir.3G161600 Sevir.3G164100 Sevir.3G167200 Sevir.3G169700 Sevir.3G171700 Sevir.3G175500 Sevir.3G185500 Sevir.3G187300 Sevir.3G190600 Sevir.3G195300 Sevir.3G202500 Sevir.3G217700 Sevir.3G219100 Sevir.3G222000 Sevir.3G223300 Sevir.3G231600 Sevir.3G238000 Sevir.3G242700 Sevir.3G244200 Sevir.3G245600 Sevir.3G250600 Sevir.3G253400 Sevir.3G255100 Sevir.3G257000 Sevir.3G271800
Sevir.3G277200 Sevir.3G280100 Sevir.3G282700 Sevir.3G285500 Sevir.3G288100 Sevir.3G288500 Sevir.3G291500 Sevir.3G296000 Sevir.3G300800 Sevir.3G304600 Sevir.3G311300 Sevir.3G313900 Sevir.3G323200 Sevir.3G324700 Sevir.3G332300 Sevir.3G332700 Sevir.3G334600 Sevir.3G335300 Sevir.3G337400 Sevir.3G337700 Sevir.3G338300 Sevir.3G339800 Sevir.3G340900 Sevir.3G341700 Sevir.3G343600
Sevir.3G346200 Sevir.3G346900 Sevir.3G358600 Sevir.3G362200 Sevir.3G366200 Sevir.3G370200 Sevir.3G371200 Sevir.3G372500 Sevir.3G378300 Sevir.3G380500 Sevir.3G389200 Sevir.3G399300 Sevir.3G402300 Sevir.3G402800 Sevir.3G404400 Sevir.3G405000 Sevir.3G406500 Sevir.3G413100 Sevir.3G413400 Sevir.3G415200 Sevir.3G421300 Sevir.4G004300 Sevir.4G012800 Sevir.4G014900 Sevir.4G016200
Sevir.4G021700 Sevir.4G023700 Sevir.4G026300 Sevir.4G029300 Sevir.4G031100 Sevir.4G033000 Sevir.4G034900 Sevir.4G038800 Sevir.4G040100 Sevir.4G042800 Sevir.4G056300 Sevir.4G058500 Sevir.4G058600 Sevir.4G060500 Sevir.4G066700 Sevir.4G069600 Sevir.4G079100 Sevir.4G080500 Sevir.4G092100 Sevir.4G097700 Sevir.4G099000 Sevir.4G107000 Sevir.4G108400 Sevir.4G111200 Sevir.4G115200
Sevir.4G121900 Sevir.4G124000 Sevir.4G127100 Sevir.4G127800 Sevir.4G130000 Sevir.4G131200 Sevir.4G132900 Sevir.4G142000 Sevir.4G144500 Sevir.4G158300 Sevir.4G158500 Sevir.4G167300 Sevir.4G171900 Sevir.4G172600 Sevir.4G178900 Sevir.4G179600 Sevir.4G180500 Sevir.4G181600 Sevir.4G183800 Sevir.4G185400 Sevir.4G185600 Sevir.4G186700 Sevir.4G194500 Sevir.4G195600 Sevir.4G197000
Sevir.4G202600 Sevir.4G206200 Sevir.4G209000 Sevir.4G211200 Sevir.4G213900 Sevir.4G217500 Sevir.4G225000 Sevir.4G225300 Sevir.4G225600 Sevir.4G235100 Sevir.4G238400 Sevir.4G248000 Sevir.4G259600 Sevir.4G263100 Sevir.4G268700 Sevir.4G269000 Sevir.4G272300 Sevir.4G277500 Sevir.4G278400 Sevir.4G279800 Sevir.4G292300 Sevir.4G294500 Sevir.4G295200 Sevir.4G296600 Sevir.4G297300
Sevir.4G301600 Sevir.4G302400 Sevir.4G304300 Sevir.5G001100 Sevir.5G001200 Sevir.5G004700 Sevir.5G009500 Sevir.5G010300 Sevir.5G013800 Sevir.5G016800 Sevir.5G019600 Sevir.5G021700 Sevir.5G025700 Sevir.5G026000 Sevir.5G029400 Sevir.5G046000 Sevir.5G046700 Sevir.5G049900 Sevir.5G050500 Sevir.5G051800 Sevir.5G055300 Sevir.5G056700 Sevir.5G057400 Sevir.5G058400 Sevir.5G060800
Sevir.5G061000 Sevir.5G061400 Sevir.5G061800 Sevir.5G063300 Sevir.5G067100 Sevir.5G070800 Sevir.5G072700 Sevir.5G077200 Sevir.5G078300 Sevir.5G087000 Sevir.5G089000 Sevir.5G092600 Sevir.5G092900 Sevir.5G100500 Sevir.5G105400 Sevir.5G106500 Sevir.5G107500 Sevir.5G111300 Sevir.5G114400 Sevir.5G116300 Sevir.5G121200 Sevir.5G123100 Sevir.5G126300 Sevir.5G126900 Sevir.5G127800
Sevir.5G133000 Sevir.5G137200 Sevir.5G137900 Sevir.5G138300 Sevir.5G140900 Sevir.5G151400 Sevir.5G152300 Sevir.5G154300 Sevir.5G155500 Sevir.5G156300 Sevir.5G157200 Sevir.5G171400 Sevir.5G172500 Sevir.5G173800 Sevir.5G177600 Sevir.5G179500 Sevir.5G183000 Sevir.5G184300 Sevir.5G186700 Sevir.5G187400 Sevir.5G190200 Sevir.5G195900 Sevir.5G199600 Sevir.5G200600 Sevir.5G201200
Sevir.5G203300 Sevir.5G208000 Sevir.5G213100 Sevir.5G214000 Sevir.5G220200 Sevir.5G227000 Sevir.5G230800 Sevir.5G232600 Sevir.5G234000 Sevir.5G234500 Sevir.5G234800 Sevir.5G236900 Sevir.5G239300 Sevir.5G241300 Sevir.5G245300 Sevir.5G245600 Sevir.5G246700 Sevir.5G246800 Sevir.5G247000 Sevir.5G248000 Sevir.5G268400 Sevir.5G270400 Sevir.5G271300 Sevir.5G274900 Sevir.5G279200
Sevir.5G288100 Sevir.5G298600 Sevir.5G308200 Sevir.5G308600 Sevir.5G311700 Sevir.5G312000 Sevir.5G318500 Sevir.5G320500 Sevir.5G332200 Sevir.5G333700 Sevir.5G339300 Sevir.5G340000 Sevir.5G342200 Sevir.5G360100 Sevir.5G360300 Sevir.5G360400 Sevir.5G366700 Sevir.5G367800 Sevir.5G369700 Sevir.5G370500 Sevir.5G374800 Sevir.5G383500 Sevir.5G384100 Sevir.5G392400 Sevir.5G398700
Sevir.5G402100 Sevir.5G406100 Sevir.5G410800 Sevir.5G414500 Sevir.5G420600 Sevir.5G421400 Sevir.5G423100 Sevir.5G423200 Sevir.5G424800 Sevir.5G437900 Sevir.5G439400 Sevir.5G445000 Sevir.5G449100 Sevir.5G450400 Sevir.5G463800 Sevir.5G463900 Sevir.5G465100 Sevir.5G472000 Sevir.5G472100 Sevir.5G476600 Sevir.6G003200 Sevir.6G006900 Sevir.6G007400 Sevir.6G015100 Sevir.6G015600
Sevir.6G017900 Sevir.6G019300 Sevir.6G019500 Sevir.6G020600 Sevir.6G021300 Sevir.6G022400 Sevir.6G024400 Sevir.6G025500 Sevir.6G025800 Sevir.6G025900 Sevir.6G026200 Sevir.6G027500 Sevir.6G033500 Sevir.6G035600 Sevir.6G035800 Sevir.6G040000 Sevir.6G040100 Sevir.6G040500 Sevir.6G045000 Sevir.6G047300 Sevir.6G049200 Sevir.6G056600 Sevir.6G056700 Sevir.6G057600 Sevir.6G057900
Sevir.6G060300 Sevir.6G061700 Sevir.6G063400 Sevir.6G064500 Sevir.6G067300 Sevir.6G067700 Sevir.6G068000 Sevir.6G068400 Sevir.6G070600 Sevir.6G070700 Sevir.6G072200 Sevir.6G073300 Sevir.6G074200 Sevir.6G076700 Sevir.6G082700 Sevir.6G084100 Sevir.6G086800 Sevir.6G089600 Sevir.6G090000 Sevir.6G091700 Sevir.6G094900 Sevir.6G105500 Sevir.6G107200 Sevir.6G107800 Sevir.6G108000
Sevir.6G111900 Sevir.6G113100 Sevir.6G115900 Sevir.6G118200 Sevir.6G122000 Sevir.6G123500 Sevir.6G124600 Sevir.6G125700 Sevir.6G127400 Sevir.6G129900 Sevir.6G131500 Sevir.6G134000 Sevir.6G143400 Sevir.6G147100 Sevir.6G147900 Sevir.6G149500 Sevir.6G149600 Sevir.6G158900 Sevir.6G161700 Sevir.6G170400 Sevir.6G171600 Sevir.6G177100 Sevir.6G177700 Sevir.6G181600 Sevir.6G191200
Sevir.6G199800 Sevir.6G199900 Sevir.6G201700 Sevir.6G207900 Sevir.6G211000 Sevir.6G218000 Sevir.6G226500 Sevir.6G226900 Sevir.6G227600 Sevir.6G234300 Sevir.6G236700 Sevir.6G238900 Sevir.6G239700 Sevir.6G239800 Sevir.6G240000 Sevir.6G240200 Sevir.6G240500 Sevir.6G240700 Sevir.6G249200 Sevir.6G250500 Sevir.6G256400 Sevir.6G257200 Sevir.6G258000 Sevir.6G258200 Sevir.6G259700
Sevir.6G259800 Sevir.7G009400 Sevir.7G012300 Sevir.7G015600 Sevir.7G021000 Sevir.7G022700 Sevir.7G024300 Sevir.7G025800 Sevir.7G025900 Sevir.7G026100 Sevir.7G029800 Sevir.7G030600 Sevir.7G031000 Sevir.7G031800 Sevir.7G042200 Sevir.7G044800 Sevir.7G048400 Sevir.7G049000 Sevir.7G051400 Sevir.7G054800 Sevir.7G070600 Sevir.7G074300 Sevir.7G079400 Sevir.7G086800 Sevir.7G088200
Sevir.7G089400 Sevir.7G100400 Sevir.7G101300 Sevir.7G106400 Sevir.7G107800 Sevir.7G112400 Sevir.7G117600 Sevir.7G118500 Sevir.7G123500 Sevir.7G127000 Sevir.7G128300 Sevir.7G129600 Sevir.7G129900 Sevir.7G151100 Sevir.7G157000 Sevir.7G158300 Sevir.7G162200 Sevir.7G164000 Sevir.7G164300 Sevir.7G165000 Sevir.7G172400 Sevir.7G176500 Sevir.7G179400 Sevir.7G189000 Sevir.7G195700
Sevir.7G198600 Sevir.7G199900 Sevir.7G209100 Sevir.7G211500 Sevir.7G215200 Sevir.7G227500 Sevir.7G227600 Sevir.7G228800 Sevir.7G231500 Sevir.7G233400 Sevir.7G237500 Sevir.7G240100 Sevir.7G241200 Sevir.7G247500 Sevir.7G249700 Sevir.7G259900 Sevir.7G260400 Sevir.7G261900 Sevir.7G268500 Sevir.7G270600 Sevir.7G273300 Sevir.7G274000 Sevir.7G274200 Sevir.7G277800 Sevir.7G278300
Sevir.7G282400 Sevir.7G282600 Sevir.7G285900 Sevir.7G288100 Sevir.7G290600 Sevir.7G291000 Sevir.7G292600 Sevir.7G294100 Sevir.7G297300 Sevir.7G300500 Sevir.7G301100 Sevir.7G301400 Sevir.7G304700 Sevir.7G308400 Sevir.7G310100 Sevir.7G320400 Sevir.7G322000 Sevir.7G327600 Sevir.7G328800 Sevir.7G331600 Sevir.7G334000 Sevir.7G335800 Sevir.8G001000 Sevir.8G006800 Sevir.8G006900
Sevir.8G007700 Sevir.8G016700 Sevir.8G017400 Sevir.8G022500 Sevir.8G022700 Sevir.8G028500 Sevir.8G029800 Sevir.8G031300 Sevir.8G031900 Sevir.8G034100 Sevir.8G034200 Sevir.8G036900 Sevir.8G038300 Sevir.8G040600 Sevir.8G040800 Sevir.8G042300 Sevir.8G043400 Sevir.8G045100 Sevir.8G046800 Sevir.8G047400 Sevir.8G047700 Sevir.8G048900 Sevir.8G050400 Sevir.8G053000 Sevir.8G061100
Sevir.8G061900 Sevir.8G067900 Sevir.8G069000 Sevir.8G070200 Sevir.8G080700 Sevir.8G082900 Sevir.8G085200 Sevir.8G087100 Sevir.8G091500 Sevir.8G104500 Sevir.8G107600 Sevir.8G111100 Sevir.8G113400 Sevir.8G117200 Sevir.8G122500 Sevir.8G124800 Sevir.8G134100 Sevir.8G134300 Sevir.8G134600 Sevir.8G135300 Sevir.8G135700 Sevir.8G141900 Sevir.8G144200 Sevir.8G146500 Sevir.8G147200
Sevir.8G150400 Sevir.8G152200 Sevir.8G156700 Sevir.8G157500 Sevir.8G162400 Sevir.8G162500 Sevir.8G167400 Sevir.8G168300 Sevir.8G169300 Sevir.8G173800 Sevir.8G173900 Sevir.8G177800 Sevir.8G180000 Sevir.8G180800 Sevir.8G182200 Sevir.8G183900 Sevir.8G185900 Sevir.8G189800 Sevir.8G194700 Sevir.8G196100 Sevir.8G199600 Sevir.8G201600 Sevir.8G202400 Sevir.8G205000 Sevir.8G211000
Sevir.8G214600 Sevir.8G215200 Sevir.8G217300 Sevir.8G218300 Sevir.8G221200 Sevir.8G224200 Sevir.8G226300 Sevir.8G226500 Sevir.8G227100 Sevir.8G228000 Sevir.8G229300 Sevir.8G231600 Sevir.8G232300 Sevir.8G234300 Sevir.8G236300 Sevir.8G242600 Sevir.8G242700 Sevir.8G243600 Sevir.8G243700 Sevir.8G250900 Sevir.8G252900 Sevir.8G253700 Sevir.8G254000 Sevir.8G257400 Sevir.8G258500
Sevir.8G258800 Sevir.8G259800 Sevir.8G260400 Sevir.8G261700 Sevir.9G003500 Sevir.9G004200 Sevir.9G004300 Sevir.9G013000 Sevir.9G019300 Sevir.9G019800 Sevir.9G020400 Sevir.9G021600 Sevir.9G022600 Sevir.9G024900 Sevir.9G026500 Sevir.9G026600 Sevir.9G033000 Sevir.9G034600 Sevir.9G039800 Sevir.9G041500 Sevir.9G042500 Sevir.9G048700 Sevir.9G050300 Sevir.9G054500 Sevir.9G054700
Sevir.9G059300 Sevir.9G062300 Sevir.9G065100 Sevir.9G065700 Sevir.9G068400 Sevir.9G070700 Sevir.9G078200 Sevir.9G079400 Sevir.9G082400 Sevir.9G083200 Sevir.9G084000 Sevir.9G087000 Sevir.9G089200 Sevir.9G092800 Sevir.9G096000 Sevir.9G098300 Sevir.9G106800 Sevir.9G110900 Sevir.9G117400 Sevir.9G117500 Sevir.9G119000 Sevir.9G119800 Sevir.9G119900 Sevir.9G121600 Sevir.9G124800
Sevir.9G127700 Sevir.9G128900 Sevir.9G142500 Sevir.9G145200 Sevir.9G146200 Sevir.9G147100 Sevir.9G148100 Sevir.9G151300 Sevir.9G152700 Sevir.9G153700 Sevir.9G158100 Sevir.9G159000 Sevir.9G160000 Sevir.9G164600 Sevir.9G165600 Sevir.9G169200 Sevir.9G170100 Sevir.9G172700 Sevir.9G174200 Sevir.9G177300 Sevir.9G179400 Sevir.9G183000 Sevir.9G183600 Sevir.9G184900 Sevir.9G185000
Sevir.9G185900 Sevir.9G188400 Sevir.9G197500 Sevir.9G197700 Sevir.9G197800 Sevir.9G201000 Sevir.9G202500 Sevir.9G205800 Sevir.9G209600 Sevir.9G210000 Sevir.9G223900 Sevir.9G226800 Sevir.9G232900 Sevir.9G238200 Sevir.9G239400 Sevir.9G240200 Sevir.9G243200 Sevir.9G245300 Sevir.9G248200 Sevir.9G250000 Sevir.9G253800 Sevir.9G257100 Sevir.9G258300 Sevir.9G259500 Sevir.9G260000
Sevir.9G260100 Sevir.9G260700 Sevir.9G261800 Sevir.9G263200 Sevir.9G265400 Sevir.9G277900 Sevir.9G285300 Sevir.9G285900 Sevir.9G289400 Sevir.9G289800 Sevir.9G297800 Sevir.9G298900 Sevir.9G300900 Sevir.9G301200 Sevir.9G304800 Sevir.9G306100 Sevir.9G313300 Sevir.9G313700 Sevir.9G315800 Sevir.9G316100 Sevir.9G318000 Sevir.9G318200 Sevir.9G318800 Sevir.9G322100 Sevir.9G326800
Sevir.9G326900 Sevir.9G329000 Sevir.9G337200 Sevir.9G338100 Sevir.9G345800 Sevir.9G358200 Sevir.9G361000 Sevir.9G364500 Sevir.9G366400 Sevir.9G366700 Sevir.9G367700 Sevir.9G370000 Sevir.9G370400 Sevir.9G376300 Sevir.9G376400 Sevir.9G378600 Sevir.9G381700 Sevir.9G385300 Sevir.9G385400 Sevir.9G388200 Sevir.9G390100 Sevir.9G394400 Sevir.9G407400 Sevir.9G411400 Sevir.9G419500
Sevir.9G421500 Sevir.9G428900 Sevir.9G443700 Sevir.9G444000 Sevir.9G445100 Sevir.9G446500 Sevir.9G450700 Sevir.9G455500 Sevir.9G456000 Sevir.9G456800 Sevir.9G459600 Sevir.9G460600 Sevir.9G461400 Sevir.9G462800 Sevir.9G463000 Sevir.9G470900 Sevir.9G473200 Sevir.9G473900 Sevir.9G480400 Sevir.9G481300 Sevir.9G484300 Sevir.9G485300 Sevir.9G491200 Sevir.9G495100 Sevir.9G496000
Sevir.9G496600 Sevir.9G496800 Sevir.9G504400 Sevir.9G508600 Sevir.9G515400 Sevir.9G517000 Sevir.9G525000 Sevir.9G526700 Sevir.9G528900 Sevir.9G529600 Sevir.9G531200 Sevir.9G531300 Sevir.9G532600 Sevir.9G533300 Sevir.9G545800 Sevir.9G549500 Sevir.9G554500 Sevir.9G556700 Sevir.9G562500 Sevir.9G572300 Sevir.9G577500 Sevir.9G579800 Sevir.J000200 Sevir.J003500 Sevir.J005800
Sevir.J011600 Sevir.J015500

Regulon: Sevir.1G278500 targets
